Organism: Metschnikowia bicuspidata var. bicuspidata NRRL YB-4993. Proteins placed by automatic annotation (unreviewed entries).

Member: phosphatidylethanolamine N-methyltransferase (EC 2.1.1.17). Genes: METBIDRAFT_37987 (A0A1A0HGQ6)
  a 1,2-diacyl-sn-glycero-3-phosphoethanolamine + S-adenosyl-L-methionine = a 1,2-diacyl-sn-glycero-3-phospho-N-methylethanolamine + S-adenosyl-L-homocysteine + H(+) [RHEA:11164]
Member: phosphatidyl-N-methylethanolamine N-methyltransferase (EC 2.1.1.71). Genes: METBIDRAFT_29976 (A0A1A0HHP3)
  a 1,2-diacyl-sn-glycero-3-phospho-N-methylethanolamine + S-adenosyl-L-methionine = a 1,2-diacyl-sn-glycero-3-phospho-N,N-dimethylethanolamine + S-adenosyl-L-homocysteine + H(+) [RHEA:32735]
  a 1,2-diacyl-sn-glycero-3-phospho-N,N-dimethylethanolamine + S-adenosyl-L-methionine = a 1,2-diacyl-sn-glycero-3-phosphocholine + S-adenosyl-L-homocysteine + H(+) [RHEA:32739]

Pathway: phosphatidylcholine biosynthesis (phospholipid metabolism) in Metschnikowia bicuspidata var. bicuspidata NRRL YB-4993.
